Protein lipoylation via endogenous pathway in Sphingomonas carotinifaciens

Class: Protein modification. Proteins placed by automatic annotation (unreviewed entries).

Sub-pathway: protein N(6)-(lipoyl)lysine from octanoyl-[acyl-carrier-protein]
Step 1 of 2: lipoyl(octanoyl) transferase (EC 2.3.1.181). Genes: lipB (SAMN05216557_103133, A0A1G7KJD1)
  octanoyl-[ACP] + L-lysyl-[protein] = N(6)-octanoyl-L-lysyl-[protein] + holo-[ACP] + H(+) [RHEA:17665]
Step 2 of 2: lipoyl synthase (EC 2.8.1.8). Genes: lipA (SAMN05216557_11043, A0A1G7R486)
  [[Fe-S] cluster scaffold protein carrying a second [4Fe-4S](2+) cluster] + N(6)-octanoyl-L-lysyl-[protein] + 2 oxidized [2Fe-2S]-[ferredoxin] + 2 S-adenosyl-L-methionine + 4 H(+) = [[Fe-S] cluster scaffold protein] + N(6)-[(R)-dihydrolipoyl]-L-lysyl-[protein] + 4 Fe(3+) + 2 hydrogen sulfide + 2 5'-deoxyadenosine + 2 L-methionine + 2 reduced [2Fe-2S]-[ferredoxin] [RHEA:16585]
